# Paenibacillus taichungensis Cl17b

Carbohydrate-active enzymes of this genome, by CAZy family (locus or protein name [GenBank protein]).
Taxonomy ID: 484184
Lineage: cellular organisms; Bacteria; Bacillati; Bacillota; Bacilli; Caryophanales; Paenibacillaceae; Paenibacillus
Glycoside Hydrolases (GH) in 192 proteins; GlycosylTransferases (GT) in 59 proteins; Polysaccharide Lyases (PL) in 16 proteins; Carbohydrate Esterases (CE) in 20 proteins; Auxiliary Activitys (AA) in 1 proteins; Carbohydrate-Binding Modules (CBM) in 66 proteins

GH1
  ACDJ58_22645 [XNR17911.1]
  ACDJ58_21740 [XNR13104.1]
  ACDJ58_16190 [XNR12059.1]
  ACDJ58_17895 [XNR12378.1]
  ACDJ58_03120 [XNR15386.1]
  ACDJ58_21745 [XNR13105.1]
  ACDJ58_12465 [XNR17115.1]
  ACDJ58_25735 [XNR13827.1]
  ACDJ58_25735 [XNR13827.1]
  ACDJ58_17840 [XNR12367.1]
  ACDJ58_17840 [XNR12367.1]
GH2
  ACDJ58_10935 [XNR16836.1]
  ACDJ58_12755 [XNR17168.1]
  ACDJ58_13155 [XNR17245.1]
  ACDJ58_28880 [XNR14400.1]
  ACDJ58_09570 [XNR16579.1]
  ACDJ58_09165 [XNR16500.1]
  ACDJ58_13975 [XNR17403.1]
  ACDJ58_13150 [XNR17244.1]
  ACDJ58_16545 [XNR12122.1]
  ACDJ58_16545 [XNR12122.1]
GH2+CBM6+CBM6
  ACDJ58_03540 [XNR15465.1]
GH3
  ACDJ58_19325 (NagZ) [XNR12651.1]
  ACDJ58_00475 (NagZ) [XNR14891.1]
  ACDJ58_07860 (BglX) [XNR16261.1]
  ACDJ58_31120 [XNR14806.1]
  ACDJ58_24630 [XNR13640.1]
  ACDJ58_11680 (NagZ) [XNR16975.1]
  ACDJ58_16385 [XNR12093.1]
  ACDJ58_31065 [XNR14795.1]
  ACDJ58_09350 [XNR16537.1]
GH3+CBM6
  ACDJ58_29230 [XNR14467.1]
GH4
  ACDJ58_03940 [XNR15541.1]
  ACDJ58_16340 [XNR12085.1]
  ACDJ58_01770 [XNR15134.1]
  ACDJ58_13760 (MelA) [XNR17361.1]
  ACDJ58_31205 [XNR14822.1]
GH5
  ACDJ58_13930 [XNR17834.1]
  ACDJ58_11925 [XNR17816.1]
GH5+CBM46
  ACDJ58_11975 [XNR17025.1]
GH5+CBM92
  ACDJ58_29260 [XNR14473.1]
GH6+CBM3
  ACDJ58_03915 [XNR15537.1]
GH8
  ACDJ58_01765 [XNR15133.1]
GH9+CBM3
  ACDJ58_04560 [XNR17726.1]
GH10
  ACDJ58_15765 [XNR11983.1]
GH11
  ACDJ58_13685 [XNR17346.1]
GH12
  ACDJ58_11230 [XNR16893.1]
GH13
  ACDJ58_11330 (TreC) [XNR16912.1]
  ACDJ58_28935 [XNR14410.1]
  ACDJ58_25670 [XNR13815.1]
  ACDJ58_25670 [XNR13815.1]
  ACDJ58_22110 [XNR13176.1]
  ACDJ58_22110 [XNR13176.1]
  ACDJ58_11315 [XNR16909.1]
  ACDJ58_13010 [XNR17218.1]
GH13+CBM20
  ACDJ58_03505 [XNR15458.1]
GH16
  ACDJ58_15600 [XNR11950.1]
  ACDJ58_15320 [XNR17653.1]
  ACDJ58_13790 [XNR17367.1]
  ACDJ58_13790 [XNR17367.1]
GH16+CBM13
  ACDJ58_12525 [XNR17823.1]
GH18
  ACDJ58_10870 [XNR16823.1]
  ACDJ58_13270 [XNR17267.1]
  ACDJ58_25280 [XNR13743.1]
  ACDJ58_04650 [XNR15676.1]
GH18+CBM12
  ACDJ58_28150 [XNR14266.1]
GH18+CBM92
  ACDJ58_29775 [XNR14572.1]
GH20+GH3
  ACDJ58_21460 (NagZ) [XNR13049.1]
  ACDJ58_21460 (NagZ) [XNR13049.1]
GH23
  ACDJ58_08340 [XNR16354.1]
  ACDJ58_20605 [XNR12888.1]
GH25
  ACDJ58_04985 [XNR15734.1]
  ACDJ58_04985 [XNR15734.1]
GH26
  ACDJ58_07190 [XNR16138.1]
GH27
  ACDJ58_08990 [XNR16469.1]
  ACDJ58_08990 [XNR16469.1]
GH28
  ACDJ58_12320 [XNR17088.1]
  ACDJ58_00745 [XNR14939.1]
  ACDJ58_00745 [XNR14939.1]
GH28+CBM32
  ACDJ58_15510 [XNR11932.1]
GH29
  ACDJ58_04635 [XNR15673.1]
  ACDJ58_31080 [XNR14798.1]
  ACDJ58_31095 [XNR14801.1]
  ACDJ58_16730 [XNR12158.1]
  ACDJ58_16730 [XNR12158.1]
GH30
  ACDJ58_12515 [XNR17125.1]
  ACDJ58_27775 [XNR14192.1]
  ACDJ58_21945 [XNR13144.1]
  ACDJ58_21945 [XNR13144.1]
  ACDJ58_13035 [XNR17222.1]
GH30+CBM13
  ACDJ58_21930 [XNR13141.1]
GH31
  ACDJ58_16780 [XNR12167.1]
  ACDJ58_16780 [XNR12167.1]
  ACDJ58_09340 (YicI) [XNR16535.1]
  ACDJ58_09340 (YicI) [XNR16535.1]
GH32
  ACDJ58_16275 [XNR12075.1]
  ACDJ58_29065 [XNR14435.1]
  ACDJ58_11955 [XNR17021.1]
GH35
  ACDJ58_21940 [XNR13143.1]
GH36
  ACDJ58_05470 [XNR15826.1]
  ACDJ58_12890 [XNR17195.1]
  ACDJ58_09045 [XNR16479.1]
  ACDJ58_09025 [XNR16475.1]
GH38
  ACDJ58_16100 [XNR12043.1]
  ACDJ58_24625 [XNR13639.1]
  ACDJ58_22350 [XNR13218.1]
  ACDJ58_31125 [XNR14807.1]
  ACDJ58_13570 [XNR17324.1]
  ACDJ58_15680 [XNR11966.1]
  ACDJ58_24610 [XNR13636.1]
  ACDJ58_01835 [XNR15145.1]
  ACDJ58_01835 [XNR15145.1]
GH42
  ACDJ58_09515 [XNR16569.1]
  ACDJ58_09295 [XNR16526.1]
  ACDJ58_29545 [XNR14528.1]
  ACDJ58_10940 [XNR16837.1]
  ACDJ58_10940 [XNR16837.1]
GH43
  ACDJ58_04705 [XNR15684.1]
  ACDJ58_12365 [XNR17096.1]
  ACDJ58_12745 [XNR17167.1]
  ACDJ58_15760 [XNR11982.1]
  ACDJ58_15760 [XNR11982.1]
  ACDJ58_04680 [XNR17728.1]
  ACDJ58_04680 [XNR17728.1]
  ACDJ58_04710 [XNR15685.1]
  ACDJ58_04710 [XNR15685.1]
  ACDJ58_13595 [XNR17329.1]
  ACDJ58_07230 [XNR17761.1]
  ACDJ58_03315 [XNR15422.1]
GH43+CBM13
  ACDJ58_28400 [XNR14314.1]
GH43+CBM32+CBM42
  ACDJ58_27725 (fragment) [XNR17957.1]
GH43+CBM35
  ACDJ58_12760 [XNR17169.1]
GH43+CBM42
  ACDJ58_21935 [XNR13142.1]
GH43+CBM66+CBM6+CBM66
  ACDJ58_13600 [XNR17330.1]
GH43+CBM91
  ACDJ58_22540 [XNR13255.1]
  ACDJ58_23650 [XNR13453.1]
GH46
  ACDJ58_18310 [XNR17875.1]
GH48+CBM3
  ACDJ58_04570 [XNR15661.1]
  ACDJ58_04570 [XNR15661.1]
GH51
  ACDJ58_30545 [XNR14713.1]
  ACDJ58_12370 [XNR17097.1]
  ACDJ58_04585 [XNR15664.1]
  ACDJ58_13210 [XNR17830.1]
GH52
  ACDJ58_14470 [XNR17497.1]
GH53
  ACDJ58_09290 [XNR16525.1]
  ACDJ58_24745 [XNR17928.1]
GH63
  ACDJ58_28910 [XNR14406.1]
GH65
  ACDJ58_25700 [XNR13820.1]
GH67
  ACDJ58_14475 [XNR17498.1]
GH74+CBM3
  ACDJ58_09540 [XNR16574.1]
  ACDJ58_09540 [XNR16574.1]
GH76
  ACDJ58_13400 [XNR17291.1]
GH85
  ACDJ58_24660 [XNR13645.1]
GH85+CBM32
  ACDJ58_22320 [XNR13213.1]
GH88
  ACDJ58_14920 [XNR17580.1]
  ACDJ58_31000 [XNR14786.1]
  ACDJ58_14615 [XNR17840.1]
  ACDJ58_00530 [XNR14901.1]
  ACDJ58_25020 [XNR13709.1]
GH94
  ACDJ58_29495 [XNR14518.1]
  ACDJ58_07865 [XNR16262.1]
GH95
  ACDJ58_25740 [XNR13828.1]
  ACDJ58_09030 [XNR16476.1]
  ACDJ58_09070 [XNR16484.1]
  ACDJ58_09020 [XNR16474.1]
  ACDJ58_22430 [XNR13234.1]
  ACDJ58_22430 [XNR13234.1]
GH105
  ACDJ58_31260 [XNR14832.1]
  ACDJ58_02805 [XNR15327.1]
  ACDJ58_22775 [XNR13301.1]
  ACDJ58_23640 [XNR13451.1]
GH106
  ACDJ58_23655 [XNR13454.1]
  ACDJ58_01860 [XNR15150.1]
  ACDJ58_01860 [XNR15150.1]
  ACDJ58_15515 [XNR11933.1]
  ACDJ58_15515 [XNR11933.1]
GH110
  ACDJ58_09015 [XNR16473.1]
  ACDJ58_09015 [XNR16473.1]
GH112
  ACDJ58_16595 (GnpA) [XNR12132.1]
  ACDJ58_02810 (GnpA) [XNR15328.1]
GH113
  ACDJ58_28470 [XNR17962.1]
  ACDJ58_28470 [XNR17962.1]
GH117
  ACDJ58_14905 (fragment) [XNR17577.1]
GH123
  ACDJ58_16735 [XNR12159.1]
GH125
  ACDJ58_13405 [XNR17292.1]
  ACDJ58_04365 [XNR15621.1]
  ACDJ58_24620 [XNR13638.1]
GH127
  ACDJ58_13840 [XNR17377.1]
GH130
  ACDJ58_28440 [XNR14321.1]
  ACDJ58_15520 [XNR11934.1]
  ACDJ58_28465 [XNR14326.1]
GH141+CBM32+CBM32+CBM32
  ACDJ58_13515 [XNR17313.1]
GH146
  ACDJ58_03440 [XNR15445.1]
GH151
  ACDJ58_12855 [XNR17188.1]
GH159
  ACDJ58_11100 [XNR16868.1]
GH171
  ACDJ58_00470 [XNR14890.1]
GHnc
  ACDJ58_11060 [XNR16861.1]
  ACDJ58_16080 [XNR12039.1]
GHnc+GHnc
  ACDJ58_13575 [XNR17325.1]
GT1
  ACDJ58_12475 [XNR17117.1]
  ACDJ58_30965 [XNR14780.1]
GT2
  ACDJ58_12650 [XNR17149.1]
  ACDJ58_25580 [XNR17937.1]
  ACDJ58_06780 [XNR16060.1]
  ACDJ58_24420 [XNR13599.1]
  ACDJ58_29725 [XNR14563.1]
  ACDJ58_27465 [XNR14134.1]
  ACDJ58_24435 [XNR13602.1]
  ACDJ58_24440 [XNR13603.1]
  ACDJ58_28690 [XNR14366.1]
  ACDJ58_25590 [XNR13801.1]
  ACDJ58_24190 [XNR13556.1]
  ACDJ58_28680 [XNR14364.1]
  ACDJ58_06150 [XNR15940.1]
  ACDJ58_27470 [XNR14135.1]
  ACDJ58_30975 [XNR14782.1]
  ACDJ58_28685 [XNR14365.1]
  ACDJ58_19605 [XNR12704.1]
  ACDJ58_19605 [XNR12704.1]
  ACDJ58_07430 [XNR16184.1]
  ACDJ58_07430 [XNR16184.1]
  ACDJ58_12570 [XNR17135.1]
  ACDJ58_12570 [XNR17135.1]
  ACDJ58_12045 [XNR17039.1]
  ACDJ58_12045 [XNR17039.1]
  ACDJ58_28705 [XNR14369.1]
  ACDJ58_24445 [XNR13604.1]
  ACDJ58_05135 [XNR15763.1]
  ACDJ58_24185 [XNR13555.1]
  ACDJ58_03075 [XNR15380.1]
GT4
  ACDJ58_08940 [XNR16462.1]
  ACDJ58_24160 [XNR13550.1]
  ACDJ58_05110 [XNR15758.1]
  ACDJ58_18470 (BshA) [XNR12485.1]
  ACDJ58_05120 [XNR15760.1]
  ACDJ58_28510 [XNR14333.1]
  ACDJ58_24215 [XNR13561.1]
  ACDJ58_05130 [XNR15762.1]
  ACDJ58_22735 [XNR13293.1]
  ACDJ58_05125 [XNR15761.1]
  ACDJ58_05125 [XNR15761.1]
  ACDJ58_28700 [XNR14368.1]
  ACDJ58_28700 [XNR14368.1]
  ACDJ58_24175 [XNR13553.1]
  ACDJ58_24175 [XNR13553.1]
  ACDJ58_07010 [XNR16104.1]
GT5
  ACDJ58_17275 (GlgA) [XNR12261.1]
GT26
  ACDJ58_29935 [XNR14602.1]
  ACDJ58_00195 [XNR14856.1]
GT28
  ACDJ58_05045 [XNR15746.1]
  ACDJ58_07420 [XNR16182.1]
  ACDJ58_20435 (MurG) [XNR12856.1]
  ACDJ58_01015 [XNR14992.1]
GT35
  ACDJ58_11295 [XNR16905.1]
GT51
  ACDJ58_06055 (fragment) [XNR17751.1]
  ACDJ58_17615 [XNR12324.1]
  ACDJ58_19880 [XNR12755.1]
  ACDJ58_19880 [XNR12755.1]
  ACDJ58_30520 [XNR14708.1]
GT108
  ACDJ58_16120 [XNR12047.1]
GT119
  ACDJ58_11555 [XNR16952.1]
  ACDJ58_20440 (SpovE) [XNR12857.1]
  ACDJ58_19835 (FtsW) [XNR12746.1]
  ACDJ58_29770 [XNR14571.1]
  ACDJ58_29765 [XNR14570.1]
GTnc
  ACDJ58_17165 [XNR12240.1]
PL1
  ACDJ58_28430 [XNR17961.1]
PL3
  ACDJ58_03235 [XNR15406.1]
PL4
  ACDJ58_27630 [XNR14166.1]
PL6
  ACDJ58_14945 (fragment) [XNR17584.1]
PL9
  ACDJ58_21600 [XNR13077.1]
  ACDJ58_19485 [XNR12682.1]
  ACDJ58_13770 [XNR17363.1]
PL10
  ACDJ58_08980 (fragment) [XNR17781.1]
PL11
  ACDJ58_03925 [XNR17721.1]
  ACDJ58_01265 [XNR15039.1]
PL11+CE12+CE12
  ACDJ58_15145 [XNR17620.1]
PL15
  ACDJ58_04025 [XNR15556.1]
  ACDJ58_04025 [XNR15556.1]
PL33
  ACDJ58_00520 [XNR14899.1]
PLnc
  ACDJ58_09715 (fragment) [XNR16606.1]
CE2
  ACDJ58_27680 [XNR14175.1]
CE4
  ACDJ58_09200 [XNR16507.1]
  ACDJ58_18795 [XNR12549.1]
  ACDJ58_10100 [XNR16681.1]
  ACDJ58_17240 [XNR12254.1]
  ACDJ58_08005 (PdaA) [XNR16289.1]
  ACDJ58_02360 [XNR15244.1]
  ACDJ58_26335 (PdaB) [XNR13924.1]
  ACDJ58_22950 [XNR13333.1]
  ACDJ58_30950 [XNR14778.1]
  ACDJ58_30950 [XNR14778.1]
  ACDJ58_21400 [XNR13038.1]
  ACDJ58_11500 [XNR16943.1]
CE8
  ACDJ58_28140 [XNR14264.1]
CE9
  ACDJ58_21465 [XNR13050.1]
  ACDJ58_23690 (NagA) [XNR13460.1]
CE11
  ACDJ58_04135 (LpxC) [XNR15578.1]
  ACDJ58_04135 (LpxC) [XNR15578.1]
CE12
  ACDJ58_02255 (fragment) [XNR17707.1]
  ACDJ58_11420 [XNR17803.1]
CE14
  ACDJ58_18475 (Bshb1) [XNR12486.1]
AA10+CBM12
  ACDJ58_02815 [XNR15329.1]
CBM3
  ACDJ58_04565 [XNR15660.1]
CBM6+GH195
  ACDJ58_13590 [XNR17328.1]
CBM12+GH18
  ACDJ58_28145 [XNR14265.1]
CBM22+CBM22+CBM22+GH10+CBM9
  ACDJ58_02755 [XNR15318.1]
CBM32
  ACDJ58_14630 [XNR17527.1]
  ACDJ58_16095 [XNR12042.1]
CBM32+CBM32+GH81+CBM32
  ACDJ58_12125 [XNR17054.1]
CBM32+CBM32+GH87
  ACDJ58_13025 [XNR17828.1]
CBM32+CBM32+PL6
  ACDJ58_14915 [XNR17579.1]
CBM32+GH53+CBM47
  ACDJ58_18130 [XNR12420.1]
  ACDJ58_18130 [XNR12420.1]
CBM34+GH13
  ACDJ58_03525 [XNR15462.1]
  ACDJ58_03525 [XNR15462.1]
  ACDJ58_17265 [XNR12259.1]
  ACDJ58_01155 [XNR15018.1]
CBM35
  ACDJ58_16760 [XNR12163.1]
CBM35+CBM35+CBM35+GH36
  ACDJ58_09040 [XNR16478.1]
CBM35+GH26+CBM3
  ACDJ58_16695 [XNR17857.1]
CBM48+GH13
  ACDJ58_22760 (PulA) [XNR13298.1]
  ACDJ58_17280 (GlgB) [XNR12262.1]
  ACDJ58_22765 (PulA) [XNR13299.1]
CBM50
  ACDJ58_17245 [XNR12255.1]
  ACDJ58_27340 [XNR14111.1]
  ACDJ58_17565 [XNR12315.1]
  ACDJ58_04875 [XNR17734.1]
  ACDJ58_04945 [XNR15726.1]
  ACDJ58_01085 [XNR15005.1]
  ACDJ58_01085 [XNR15005.1]
  ACDJ58_04785 [XNR15697.1]
CBM50+CBM50
  ACDJ58_08575 [XNR16396.1]
  ACDJ58_23280 [XNR13383.1]
CBM62+CBM62
  ACDJ58_12325 [XNR17089.1]
CBM66+CBM66+GH32+CBM66+CBM13
  ACDJ58_29075 [XNR14437.1]
CBM66+GH101
  ACDJ58_16590 [XNR12131.1]
  ACDJ58_16590 [XNR12131.1]
CBM66+GH43
  ACDJ58_11820 [XNR17000.1]
CBM67+GH78
  ACDJ58_17880 [XNR12375.1]
  ACDJ58_17880 [XNR12375.1]
CBM96+CBM32+PL44
  ACDJ58_04035 [XNR15558.1]
CBMnc
  ACDJ58_04640 [XNR15674.1]